Phospholipid metabolism in Paenibacillus lutrae

Class: Lipid metabolism. Proteins placed by automatic annotation (unreviewed entries).

Member: acyl phosphate:glycerol-3-phosphate acyltransferase (EC 2.3.1.275). Genes: plsY (EDM21_11105, A0A7X3FI22), plsY (EDM21_18270, A0A7X3K0Y6)
  an acyl phosphate + sn-glycerol 3-phosphate = a 1-acyl-sn-glycero-3-phosphate + phosphate [RHEA:34075]
Member: phosphate acyltransferase (EC 2.3.1.274). Genes: plsX (EDM21_06600, A0A7X3JYP3)
  a fatty acyl-[ACP] + phosphate = an acyl phosphate + holo-[ACP] [RHEA:42292]
